One subsystem of EMBL GEMs Methylovulum psychrotolerans HV10 M2, a genome-scale metabolic model of Methylovulum psychrotolerans HV10 M2: 4 reactions and 1 gene.
The model file names no subsystems; reactions are grouped by the subsystem or pathway that their identifiers have in BiGG, VMH, KEGG or MetaCyc, so a group may be only a fragment of its pathway.

1. FAO10
   ATP + 9 CoA + 7 FAD + 8 H2O + 8 NAD+ + Octadecenoate (n-C18:1) → 9 Acetyl-CoA + AMP + 7 FADH2 + 8 H+ + 8 NADH + Diphosphate  (cytosol)

2. Fatty acid oxidation (n-C16:0)
   ATP + 8 CoA + 7 FAD + 7 H2O + Hexadecanoate (n-C16:0) + 7 NAD+ → 8 Acetyl-CoA + AMP + 7 FADH2 + 7 H+ + 7 NADH + Diphosphate  (cytosol)

3. Fatty acid oxidation (octadecanoate)
   ATP + 9 CoA + 8 FAD + 8 H2O + 8 NAD+ + Octadecanoate (n-C18:0) → 9 Acetyl-CoA + AMP + 8 FADH2 + 8 H+ + 8 NADH + Diphosphate  (cytosol)

4. PLCD
   H2O + Phosphatidyl 1D myo inositol → 1,2-Diacyl-sn-glycerol (dihexadecanoyl, n-C16:0) + H+ + 1D-myo-Inositol 1-phosphate  (cytosol)
   Genes: WP_088619934.1

Subsystem: Fatty Acid Metabolism